Organism: Callithrix jacchus

Receptors in cell-cell communication lists:
CD200R1: listed by ConnectomeDB2025; inferred from the human pair; PMID 15187158, 22020332, 23602662, 23691022

Ligand: CD200